One subsystem of AGORA2 Porphyromonas uenonis DSM 23387, a genome-scale metabolic model of Porphyromonas uenonis DSM 23387, version 2.01: 4 reactions and 1 gene.
Reactions are grouped by the subsystem they have in other AGORA2 strains.

reaction | equation | compartment | EC | gene rule | PMID
cytochrome oxidase bd (menaquinol-8: 2 protons), periplasmatic | 2 H+ [cytoplasm] + Menaquinol 8 [cytoplasm] + 0.5 O2 [cytoplasm] -> H2O [cytoplasm] + 2 H+ [periplasm] + Menaquinone 8 [cytoplasm] | several | - | - | -
cytochrome oxidase bd (ubiquinol-8: 2 protons), periplasmatic | 2 H+ [cytoplasm] + 0.5 O2 [cytoplasm] + Ubiquinol-8 [cytoplasm] -> H2O [cytoplasm] + 2 H+ [periplasm] + Ubiquinone-8 [cytoplasm] | several | - | - | -
flavin reductase (NAD) | H+ + NADH + Riboflavin -> NAD+ + Reduced riboflavin | cytoplasm | 1.5.1.36, 1.5.1.41 | g.242244.CDS.376 | -
hydrogenase (ubiquinone-8: 2 protons), periplasmatic | Hydrogen [cytoplasm] + 2 H+ [cytoplasm] + Ubiquinone-8 [cytoplasm] -> 2 H+ [periplasm] + Ubiquinol-8 [cytoplasm] | several | - | - | -

Subsystem: Respiration